Organism: Geobacillus zalihae. Proteins placed by automatic annotation (unreviewed entries).

Sub-pathway: NH(3) and pyruvate from L-alanine
Step 1 of 1: alanine dehydrogenase (EC 1.4.1.1). Genes: ald (IC807_09975, A0A7H1RRC1), ald (IC807_13230, A0A7H1RSY0)
  L-alanine + NAD(+) + H2O = pyruvate + NH4(+) + NADH + H(+) [RHEA:18405]

Pathway: L-alanine degradation via dehydrogenase pathway (amino-acid degradation) in Geobacillus zalihae.
